Tetrahydrobiopterin biosynthesis in Eimeria maxima

Class: Cofactor biosynthesis. Proteins placed by automatic annotation (unreviewed entries).

Other members. Genes: EMWEY_00011670 (U6M814)
